Organism: Pan troglodytes. Proteins placed by automatic annotation (unreviewed entries).

Sub-pathway: N-acetylputrescine from putrescine
Step 1 of 1: diamine N-acetyltransferase (EC 2.3.1.57). Genes: SAT1 (H2QYE7)
  an alkane-alpha,omega-diamine + acetyl-CoA = an N-acetylalkane-alpha,omega-diamine + CoA + H(+) [RHEA:11116]
  spermidine + acetyl-CoA = N(1)-acetylspermidine + CoA + H(+) [RHEA:28150]
  spermine + acetyl-CoA = N(1)-acetylspermine + CoA + H(+) [RHEA:33099]

Not placed at a step:
Other members. Genes: SAT1 (K7DU96)

Pathway: putrescine degradation (amine and polyamine degradation) in Pan troglodytes.
